Organism: Alteriqipengyuania lutimaris. Proteins placed by automatic annotation (unreviewed entries).

Member: enoyl-[acyl-carrier-protein] reductase (NADH) (EC 1.3.1.9). Genes: DL238_03480 (A0A395LIP3)
  a 2,3-saturated acyl-[ACP] + NAD(+) = a (2E)-enoyl-[ACP] + NADH + H(+) [RHEA:10240]
Member: beta-ketoacyl-[acyl-carrier-protein] synthase III (EC 2.3.1.180). Genes: fabH (DL238_15465, A0A395LIG1)
  malonyl-[ACP] + acetyl-CoA + H(+) = 3-oxobutanoyl-[ACP] + CO2 + CoA [RHEA:12080]
Member: 3-oxoacyl-[acyl-carrier-protein] reductase (EC 1.1.1.100). Genes: fabG (DL238_13780, A0A395LG29)
  a (3R)-hydroxyacyl-[ACP] + NADP(+) = a 3-oxoacyl-[ACP] + NADPH + H(+) [RHEA:17397]
Member: beta-ketoacyl-[acyl-carrier-protein] synthase I (EC 2.3.1.41); beta-ketoacyl-[acyl-carrier-protein] synthase II (EC 2.3.1.179). Genes: fabF (DL238_12100, A0A395LMK5)
  a fatty acyl-[ACP] + malonyl-[ACP] + H(+) = a 3-oxoacyl-[ACP] + holo-[ACP] + CO2 [RHEA:22836]
  (9Z)-hexadecenoyl-[ACP] + malonyl-[ACP] + H(+) = 3-oxo-(11Z)-octadecenoyl-[ACP] + holo-[ACP] + CO2 [RHEA:55040]
Other members. Genes: accB (DL238_09450, A0A395LM18), acpP (DL238_12105, A0A395LS31)

Pathway: fatty acid biosynthesis (lipid metabolism) in Alteriqipengyuania lutimaris.
